Organism: Cyanidioschyzon merolae
Source: MapMan bin assignment (Mercator4 X4, Ensembl Plants 39)

Genes assigned to this bin (1):
- CYME_CMP107C (probable glutamate decarboxylase)

MapMan bin: Secondary metabolism > nitrogen-containing secondary compounds > alkaloids > indole alkaloid synthesis > aromatic L-amino acid decarboxylase
Identifier: 9.3.1.1.1
Parent bin: Secondary metabolism > nitrogen-containing secondary compounds > alkaloids > indole alkaloid synthesis
